# Pseudomonas fluorescens R6-28-08

Carbohydrate-active enzymes of this genome, by CAZy family (locus or protein name [GenBank protein]).
Taxonomy ID: 294
Lineage: cellular organisms; Bacteria; Pseudomonadati; Pseudomonadota; Gammaproteobacteria; Pseudomonadales; Pseudomonadaceae; Pseudomonas; group; Pseudomonas fluorescens
Glycoside Hydrolases (GH) in 35 proteins; GlycosylTransferases (GT) in 33 proteins; Polysaccharide Lyases (PL) in 3 proteins; Carbohydrate Esterases (CE) in 4 proteins; Auxiliary Activitys (AA) in 1 proteins; Carbohydrate-Binding Modules (CBM) in 6 proteins

GH3 (2): K6106_06060 (BglX) [UEL24995.1]; K6106_04165 (NagZ) [UEL24682.1]
GH13 (3): K6106_11590 [UEL25926.1]; K6106_11265 (TreS) [UEL25880.1]; K6106_08920 [UEL25496.1]
GH15 (1): K6106_06050 [UEL24993.1]
GH17 (1): K6106_05250 [UEL24865.1]
GH19 (1): K6106_02355 [UEL24388.1]
GH23 (4): K6106_17495 [UEL21826.1]; K6106_04100 [UEL24670.1]; K6106_20000 (MltF) [UEL22228.1]; K6106_04680 [UEL24764.1]
GH23+CBM50+CBM50 (1): K6106_07780 [UEL25299.1]
GH24 (1): K6106_17875 [UEL21892.1]
GH33 (1): K6106_20770 [UEL22337.1]
GH39 (1): K6106_06000 [UEL24984.1]
GH50 (1): K6106_03005 [UEL24486.1]
GH68 (1): K6106_12920 [UEL26167.1]
GH73 (1): K6106_16680 (FlgJ) [UEL21688.1]
GH77 (1): K6106_11585 (MalQ) [UEL25925.1]
GH102 (1): K6106_23890 [UEL22828.1]
GH103 (2): K6106_22240 (MltB) [UEL22570.1]; K6106_22205 [UEL22564.1]
GH186 (2): K6106_02450 [UEL24404.1]; K6106_28290 [UEL23555.1]
GHnc (6): K6106_07565 [UEL25258.1]; K6106_06440 [UEL25055.1]; K6106_30670 [UEL23977.1]; K6106_27545 [UEL23424.1]; K6106_18265 (MltG) [UEL21963.1]; K6106_22235 [UEL22569.1]
GT2 (8): K6106_06020 [UEL24988.1]; K6106_27185 (PgaC) [UEL23362.1]; K6106_30775 [UEL23992.1]; K6106_28580 [UEL23608.1]; K6106_11620 [UEL25932.1]; K6106_10745 (ArnC) [UEL25798.1]; K6106_01315 (Alg8) [UEL24228.1]; K6106_28800 [UEL23644.1]
GT4 (9): K6106_05995 [UEL24983.1]; K6106_28730 [UEL23634.1]; K6106_28795 [UEL23643.1]; K6106_05990 [UEL24982.1]; K6106_06005 [UEL24985.1]; K6106_04555 [UEL24740.1]; K6106_17180 [UEL21770.1]; K6106_17190 [UEL21772.1]; K6106_04550 [UEL24739.1]
GT4+GT4 (2): K6106_17205 (fragment) [UEL21774.1]; K6106_17210 (fragment) [UEL21775.1]
GT5 (1): K6106_11575 (GlgA) [UEL25923.1]
GT9 (2): K6106_28720 (WaaF) [UEL23632.1]; K6106_28725 (WaaC) [UEL23633.1]
GT28 (1): K6106_01110 (MurG) [UEL24192.1]
GT30 (1): K6106_28850 (WaaA) [UEL23654.1]
GT51 (2): K6106_24225 (MtgA) [UEL22892.1]; K6106_26005 (PbpC) [UEL23205.1]
GT83 (2): K6106_10760 (ArnT) [UEL25800.1]; K6106_14820 (ArnT) [UEL26492.1]
GT119 (2): K6106_01105 (FtsW) [UEL24191.1]; K6106_22245 (RodA) [UEL26747.1]
GT121 (1): K6106_28805 [UEL23645.1]
GTnc (2): K6106_04540 [UEL24737.1]; K6106_08845 [UEL25482.1]
PL1 (1): K6106_12925 [UEL26168.1]
PL5 (1): K6106_01285 [UEL24223.1]
PL7 (1): K6106_23805 [UEL22815.1]
CE4 (1): K6106_16195 (PuuE) [UEL21603.1]
CE4+GH153 (1): K6106_27180 (PgaB) [UEL23361.1]
CE9 (1): K6106_19955 (NagA) [UEL22221.1]
CE11 (1): K6106_01140 (LpxC) [UEL24197.1]
AA10 (1): K6106_08990 [UEL25508.1]
CBM48+GH13 (3): K6106_11600 (GlgX) [UEL25928.1]; K6106_08930 (GlgB) [UEL25497.1]; K6106_11580 (TreZ) [UEL25924.1]
CBM50 (2): K6106_28990 [UEL23679.1]; K6106_27775 (LysM) [UEL23463.1]